Organism: Spirodela polyrhiza
Source: MapMan bin assignment (PLAZA 5.0)

Genes assigned to this bin (9):
Spipo2G0098400, Spipo10G0042800, Spipo0G0104200, Spipo0G0174700, Spipo9G0021100, Spipo31G0000100, Spipo2G0100200, Spipo4G0013900, Spipo22G0038800

MapMan bin: Cell cycle organisation > cell cycle control > cyclin-dependent regulation > cyclin activities > cyclin (CYCD)
Identifier: 13.1.1.1.4
Parent bin: Cell cycle organisation > cell cycle control > cyclin-dependent regulation > cyclin activities
